Organism: Serpentinimonas raichei A1, genome GCF_000828895.1 (Betaproteobacteria); 5 of 7 orthologous groups of one pathway present.

- PncA, Ureidoacrylate amidohydrolase (COG1335; EC 3.5.1.110): SRAA_RS05185 (WP_045531332.1, 204 aa)
  (1) (Z)-3-ureidoacrylate + H2O + H(+) = (Z)-3-aminoacrylate + NH4(+) + CO2. (2) (Z)-2-methylureidoacrylate + H2O + H(+) = (Z)-2-methylaminoacrylate + NH4(+) + CO2
- RidA, Enamine deaminase RidA (COG0251; EC 3.5.99.10): SRAA_RS06690 (WP_045531608.1, 156 aa)
  (1) 2-iminobutanoate + H2O = 2-oxobutanoate + NH4(+). (2) 2-iminopropanoate + H2O = pyruvate + NH4(+)
- NfnB, Malonic semialdehyde reductase (COG0778; EC 1.1.1.298): SRAA_RS00365 (WP_045530226.1, 209 aa), SRAA_RS04935 (WP_045533302.1, 244 aa)
  3-hydroxypropanoate + NADP(+) = 3-oxopropanoate + NADPH + H(+)
- YdfG, 3-hydroxy acid dehydrogenase (COG4221; 1.1.1.298;EC 1.1.1.381): SRAA_RS08000 (WP_045531964.1, 301 aa)
  3-hydroxypropanoate + NADP(+) = 3-oxopropanoate + NADPH + H(+); L-allo-threonine + NADP(+) = aminoacetone + CO2 + NADPH
- RutF, NADH-flavin reductase (COG1853; EC 1.5.1.42): SRAA_RS10735 (WP_045532655.1, 167 aa)
  FMNH2 + NAD(+) = FMN + NADH + 2 H(+)
Not found in this genome: SsuD (COG2141), UraA (COG2233)

Pathway or system: Pyrimidine degradation.
